# Alanine, aspartate and glutamate metabolism - Chryseoglobus sp. 28M-23
KEGG pathway chre00250
Organism: Chryseoglobus sp. 28M-23 (Prokaryotes > Bacteria > Actinomycetota > Microcella)
Genes are placed on KEGG's reference pathway by orthology. The organism may not use every step.
Only part of this genome's gene assignments is listed here.
Class: Metabolism > Amino acid metabolism

GABA (gamma-Aminobutyrate) shunt (module M00027, partly present):
1) L-Glutamate => 4-Aminobutanoate. Reaction R00261.
2) 4-Aminobutanoate <=> Succinate semialdehyde. 4-Aminobutanoate + 2-Oxoglutarate <=> Succinate semialdehyde + L-Glutamate (R01648, EC 2.6.1.19). Catalysed by 4-aminobutyrate aminotransferase / (S)-3-amino-2-methylpropionate transaminase / 5-aminovalerate transaminase: gabT (IE160_03880), gabT (IE160_04685).
3) Succinate semialdehyde => Succinate. Succinate semialdehyde + NAD+ + H2O <=> Succinate + NADH + H+ (R00713, EC 1.2.1.16). Catalysed by succinate-semialdehyde dehydrogenase / glutarate-semialdehyde dehydrogenase: IE160_03885, IE160_07040, IE160_10435. Alternatively: Succinate semialdehyde + NADP+ + H2O <=> Succinate + NADPH + H+ (R00714, EC 1.2.1.16, 1.2.1.79). Catalysed by succinate-semialdehyde dehydrogenase / glutarate-semialdehyde dehydrogenase: IE160_03885, IE160_07040, IE160_10435.

Further reactions:
- L-Glutamate <=> Ammonia + 2-Oxoglutarate. L-Glutamate + NADP+ + H2O <=> 2-Oxoglutarate + Ammonia + NADPH + H+ (R00248, EC 1.4.1.13, 1.4.1.4). Catalysed by glutamate dehydrogenase (NADP+): gdhA (IE160_00570); glutamate synthase (NADPH) large chain: gltB (IE160_06220); glutamate synthase (NADPH) small chain: IE160_06225.
- L-Glutamine + 2-Oxoglutarate => L-Glutamate. 2 L-Glutamate + NADP+ <=> L-Glutamine + 2-Oxoglutarate + NADPH + H+ (R00114, EC 1.4.1.13). Catalysed by glutamate synthase (NADPH) large chain: gltB; glutamate synthase (NADPH) small chain: IE160_06225.
- L-Glutamate => L-Glutamine. ATP + L-Glutamate + Ammonia <=> ADP + Orthophosphate + L-Glutamine (R00253, EC 6.3.1.2). Catalysed by glutamine synthetase: IE160_05655, glnA (IE160_05680).
- L-Glutamine => Ammonia + L-Glutamate. L-Glutamine + H2O <=> L-Glutamate + Ammonia (R00256, EC 3.5.1.2, 6.3.5.5). Catalysed by carbamoyl-phosphate synthase large subunit: carB (IE160_06110); carbamoyl-phosphate synthase small subunit: carA (IE160_06105); phosphoribosylformylglycinamidine synthase subunit PurQ / glutaminase: purQ (IE160_11865).
- L-Glutamine => Carbamoyl phosphate. 2 ATP + L-Glutamine + HCO3- + H2O <=> 2 ADP + Orthophosphate + L-Glutamate + Carbamoyl phosphate (R00575, EC 6.3.5.5). Catalysed by carbamoyl-phosphate synthase large subunit: carB; carbamoyl-phosphate synthase small subunit: carA.
- L-Glutamine => D-Glucosamine 6-phosphate. L-Glutamine + D-Fructose 6-phosphate <=> L-Glutamate + D-Glucosamine 6-phosphate (R00768, EC 2.6.1.16). Catalysed by glutamine---fructose-6-phosphate transaminase (isomerizing): glmS (IE160_01235).
- L-Glutamine => 5-Phosphoribosylamine. 5-Phosphoribosylamine + Diphosphate + L-Glutamate <=> L-Glutamine + 5-Phospho-alpha-D-ribose 1-diphosphate + H2O (R01072, EC 2.4.2.14). Catalysed by amidophosphoribosyltransferase: purF (IE160_11810).
- (S)-1-Pyrroline-5-carboxylate <=> L-Glutamate. (S)-1-Pyrroline-5-carboxylate + NAD+ + 2 H2O <=> L-Glutamate + NADH + H+ (R00707, EC 1.2.1.88). Catalysed by RHH-type transcriptional regulator, proline utilization regulon repressor / proline dehydrogenase / delta 1-pyrroline-5-carboxylate dehydrogenase: IE160_00390.
- (S)-1-Pyrroline-5-carboxylate <=> L-Glutamate. (S)-1-Pyrroline-5-carboxylate + NADP+ + 2 H2O <=> L-Glutamate + NADPH + H+ (R00708, EC 1.2.1.88). Catalysed by RHH-type transcriptional regulator, proline utilization regulon repressor / proline dehydrogenase / delta 1-pyrroline-5-carboxylate dehydrogenase: IE160_00390.
- Pyruvate => L-Alanine. L-Alanine + NAD+ + H2O <=> Pyruvate + Ammonia + NADH + H+ (R00396, EC 1.4.1.1). Catalysed by alanine dehydrogenase: ald (IE160_04655).
- L-Aspartate <=> Oxaloacetate. L-Aspartate + 2-Oxoglutarate <=> Oxaloacetate + L-Glutamate (R00355, EC 2.6.1.1). Catalysed by aspartate aminotransferase: IE160_10975.
- L-Aspartate => Oxaloacetate. L-Aspartate + H2O + Oxygen <=> Oxaloacetate + Ammonia + Hydrogen peroxide (R00357, EC 1.4.3.16). Catalysed by L-aspartate oxidase: nadB (IE160_05370).
- L-Aspartate => Fumarate. L-Aspartate <=> Fumarate + Ammonia (R00490, EC 4.3.1.1). Catalysed by aspartate ammonia-lyase: IE160_08035.
- L-Aspartate <=> D-Aspartate (R00491, EC 5.1.1.13). Catalysed by aspartate racemase: IE160_02350.
- L-Aspartate => N6-(1,2-Dicarboxyethyl)-AMP. GTP + IMP + L-Aspartate <=> GDP + Orthophosphate + N6-(1,2-Dicarboxyethyl)-AMP (R01135, EC 6.3.4.4). Catalysed by adenylosuccinate synthase: IE160_11930.
- N6-(1,2-Dicarboxyethyl)-AMP => Fumarate. N6-(1,2-Dicarboxyethyl)-AMP <=> Fumarate + AMP (R01083, EC 4.3.2.2). Catalysed by adenylosuccinate lyase: purB (IE160_12310).
- L-Aspartate => N-Carbamoyl-L-aspartate. Carbamoyl phosphate + L-Aspartate <=> Orthophosphate + N-Carbamoyl-L-aspartate (R01397, EC 2.1.3.2). Catalysed by aspartate carbamoyltransferase catalytic subunit: IE160_06090.
- L-Aspartate => N-(L-Arginino)succinate. ATP + L-Citrulline + L-Aspartate <=> AMP + Diphosphate + N-(L-Arginino)succinate (R01954, EC 6.3.4.5). Catalysed by argininosuccinate synthase: argG (IE160_07150).
- N-(L-Arginino)succinate => Fumarate. N-(L-Arginino)succinate <=> Fumarate + L-Arginine (R01086, EC 4.3.2.1). Catalysed by argininosuccinate lyase: argH (IE160_07605).
